EMBL GEMs Pseudoalteromonas tunicata D2: Carbohydrates and related molecules
Organism: Pseudoalteromonas tunicata D2
4 reactions and 3 genes.
The model file names no subsystems; reactions are grouped by the subsystem or pathway that their identifiers have in BiGG, VMH, KEGG or MetaCyc, so a group may be only a fragment of its pathway.

reaction | equation | compartment | EC | gene rule | PMID
Alpha amylase | Starch → Dextrin | extracellular space | 3.2.1.1 | WP_009840133.1 | -
Glyoxalate carboligase | 2 Glyoxylate + H+ → CO2 + 2 Hydroxy 3 oxopropanoate | cytosol | 4.1.1.47 | - | -
2 hydroxy 3 oxopropionate reductase  NAD | (R)-Glycerate + NAD+ ⇌ H+ + NADH + 2 Hydroxy 3 oxopropanoate | cytosol | 1.1.1, 1.1.1.60 | WP_009840458.1 | -
Maltodextrin glucosidase  dextrin | 2 H2O + Dextrin → 2 D-Glucose | cytosol | - | WP_009839706.1 | -